KEGG_ATP-DEPENDENT_CLP_PROTEASE_ATP-BINDING_SUBUNIT_CLPC
Populus trichocarpa, PlantGSEA

ATP-dependent Clp protease ATP-binding subunit ClpC

Genes (2):
Potri.015G105100 Potri.012G105900
